A KEGG organism pathway
Organism: Bacillus rossius redtenbacheri (Eukaryotes > Animals > Insects > other Insecta)
Genes are placed on KEGG's reference pathway by orthology. The organism may not use every step.

## Interactions and regulation (reference wiring, genes placed by orthology)
  raptor binds Tor.
  Tor binds Lst8.
  The complex of raptor + Tor + Lst8 inhibits the complex of Atg1 + 134540867 [ATG13] + Atg101 by phosphorylation.
  The complex of raptor + Tor + Lst8 activates Tap42.
  Tap42 activates mts.
  mts inhibits the complex of Atg1 + 134540867 [ATG13] + Atg101 by dephosphorylation.
  Atg1 activates 134540867 [ATG13].
  134540867 [ATG13] binds Atg101.
  Pi3K59F activates 1-Phosphatidyl-D-myo-inositol by phosphorylation.
  Atg10 activates Atg12.
  Atg5 binds Atg12.
  134543076 [ATG16L1] binds the complex of Atg12 + Atg5.
  The complex of 134543076 [ATG16L1] + Atg12 + Atg5 indirectly activates Atg8a.
  The complex of 134543076 [ATG16L1] + Atg12 + Atg5 activates Atg3.
  Atg3 activates Atg8a.
  Atg4b/Atg4a activates Atg8a.
  Atg4b/Atg4a inhibits the complex of Atg8a + Phosphatidylethanolamine.
  Atg7 activates Atg12 and Atg8a.

## Genes
  Pi3K59F (134536656): phosphatidylinositol 3-kinase catalytic subunit type 3 [K00914; EC 2.7.1.137]
  mts (134542776): serine\/threonine-protein phosphatase 2A catalytic subunit alpha isoform [K04382; EC 3.1.3.16]
  Tor (134532815): serine\/threonine-protein kinase mTOR [K07203; EC 2.7.11.1]
  raptor (134541248): LOW QUALITY PROTEIN: regulatory-associated protein of mTOR [K07204]
  Lst8 (134540388): target of rapamycin complex subunit lst8 isoform X1 [K08266]
  Atg1 (134530849): serine\/threonine-protein kinase ULK2 isoform X1 [K08269; EC 2.7.11.1]
  134540867: autophagy-related protein 13 homolog isoform X1 [K08331]
  Vps15 (134537021): phosphoinositide 3-kinase regulatory subunit 4 isoform X1 [K08333; EC 2.7.11.1]
  Atg6 (134535829): beclin-1-like protein isoform X1 [K08334]
  Atg12 (134535496): autophagy protein 12-like [K08336]
  Atg7 (134534336): ubiquitin-like modifier-activating enzyme ATG7 [K08337]
  Atg5 (134545085): autophagy protein 5 isoform X1 [K08339]
  Atg8a (134529572): gamma-aminobutyric acid receptor-associated protein [K08341]
  Atg4b (134529484): cysteine protease ATG4D isoform X1 [K08342; EC 3.4.22.-]
  Atg4a (134536800): cysteine protease ATG4B [K08342; EC 3.4.22.-]
  Atg3 (134535712): ubiquitin-like-conjugating enzyme ATG3 [K08343]
  Tap42 (134530295): immunoglobulin-binding protein 1 [K17606]
  Atg10 (134539209): ubiquitin-like-conjugating enzyme ATG10 [K17888]
  134543076: autophagy-related protein 16-1-like [K17890]
  134542233: autophagy-related protein 2 homolog A [K17906]
  Atg9 (134531908): autophagy-related protein 9A [K17907]
  Atg18a (134541269): WD repeat domain phosphoinositide-interacting protein 2 isoform X1 [K17908]
  Atg101 (134529533): autophagy-related protein 101 [K19730]

This pathway is Autophagy - other - Bacillus rossius redtenbacheri.
KEGG pathway bror04136
Class: Cellular Processes > Transport and catabolism
